# Protein biosynthesis > ribosome biogenesis > large ribosomal subunit (LSU) > LSU processome > 60S ribosomal subunit cytoplasmic maturation > ribosome assembly GTPase (LSG1)

Organism: Lolium perenne
Source: MapMan bin assignment (PLAZA 5.0)

Genes assigned to this bin (2):
- V3.Lp_chr4_0G8892
- V3.Lp_chr5_0G2668

Identifier: 17.1.2.2.3.1
Parent bin: Protein biosynthesis > ribosome biogenesis > large ribosomal subunit (LSU) > LSU processome > 60S ribosomal subunit cytoplasmic maturation
